Isoleucine, leucine, valine biosynthesis in Sulfuriflexus mobilis aks1

Genome GCF_003967195.1 (Gammaproteobacteria); 10 of 11 orthologous groups present.

- IlvA, Threonine deaminase (COG1171; EC 4.3.1.19): EL386_RS01995 (WP_126452776.1, 506 aa)
- IlvB, Acetolactate synthase large subunit (COG0028; EC 2.2.1.6): EL386_RS00355 (WP_126452167.1, 543 aa), EL386_RS04835 (WP_126453967.1, 570 aa), EL386_RS07585 (WP_232020265.1, 664 aa), EL386_RS12175 (WP_172597719.1, 550 aa)
- IlvH, Acetolactate synthase small subunit (COG0440; EC 2.2.1.6): EL386_RS04840 (WP_126453969.1, 165 aa)
- IlvC, Ketol-acid reductoisomerase (COG0059; EC 1.1.1.86): EL386_RS04845 (WP_126453971.1, 338 aa)
- IlvD, Dihydroxyacid dehydratase (COG0129; EC 4.2.1.9): EL386_RS11290 (WP_126456279.1, 559 aa)
- LeuA, Isopropylmalate synthase (COG0119; EC 2.3.3.13): EL386_RS04860 (WP_126453977.1, 514 aa)
- LeuC, 3-isopropylmalate dehydratase large subunit (COG0065; EC 4.2.1.33): EL386_RS10670 (WP_126456068.1, 471 aa)
- LeuD, 3-isopropylmalate dehydratase small subunit (COG0066; EC 4.2.1.33): EL386_RS10665 (WP_126456066.1, 211 aa)
- IlvE, Branched-chain amino acid aminotransferase (COG0115; EC 2.6.1.42): EL386_RS07470 (WP_172597657.1, 274 aa), EL386_RS14300 (WP_126457383.1, 304 aa), EL386_RS15570 (WP_172597587.1, 288 aa)
- AspB, Alanine aminotransferase (COG0436; EC 2.6.1.2): EL386_RS05570 (WP_126454243.1, 408 aa), EL386_RS06770 (WP_126454668.1, 390 aa), EL386_RS08775 (WP_126455376.1, 395 aa), EL386_RS09145 (WP_126455508.1, 404 aa)
Not found in this genome: TyrB (COG1448)
